# Lysine biosynthesis - Volvox carteri f. nagariensis
KEGG pathway vcn00300
Organism: Volvox carteri f. nagariensis (Eukaryotes > Plants > Green algae > Chlorophyceae)
Derived from the reference map by orthology, which does not show that the pathway is active here.
Class: Metabolism > Amino acid metabolism

Lysine biosynthesis, DAP aminotransferase pathway, aspartate => lysine (module M00527, complete in this genome):
1) L-Aspartate => 4-Phospho-L-aspartate. ATP + L-Aspartate <=> ADP + 4-Phospho-L-aspartate (R00480, EC 2.7.2.4). Catalysed by aspartate kinase: VOLCADRAFT_87637; bifunctional aspartokinase / homoserine dehydrogenase 1: ahd1 (VOLCADRAFT_73076).
2) 4-Phospho-L-aspartate => L-Aspartate 4-semialdehyde. L-Aspartate 4-semialdehyde + Orthophosphate + NADP+ <=> 4-Phospho-L-aspartate + NADPH + H+ (R02291, EC 1.2.1.11). Catalysed by aspartate-semialdehyde dehydrogenase: VOLCADRAFT_121504.
3) L-Aspartate 4-semialdehyde => (2S,4S)-4-Hydroxy-2,3,4,5-tetrahydrodipicolinate. L-Aspartate 4-semialdehyde + Pyruvate <=> (2S,4S)-4-Hydroxy-2,3,4,5-tetrahydrodipicolinate + H2O (R10147, EC 4.3.3.7). Catalysed by 4-hydroxy-tetrahydrodipicolinate synthase: VOLCADRAFT_56764.
4) (2S,4S)-4-Hydroxy-2,3,4,5-tetrahydrodipicolinate => 2,3,4,5-Tetrahydrodipicolinate. 2,3,4,5-Tetrahydrodipicolinate + NAD+ + H2O <=> (2S,4S)-4-Hydroxy-2,3,4,5-tetrahydrodipicolinate + NADH + H+ (R04198, EC 1.17.1.8). Catalysed by 4-hydroxy-tetrahydrodipicolinate reductase: VOLCADRAFT_106419, VOLCADRAFT_109527. Alternatively: 2,3,4,5-Tetrahydrodipicolinate + NADP+ + H2O <=> (2S,4S)-4-Hydroxy-2,3,4,5-tetrahydrodipicolinate + NADPH + H+ (R04199, EC 1.17.1.8). Catalysed by 4-hydroxy-tetrahydrodipicolinate reductase: VOLCADRAFT_106419, VOLCADRAFT_109527.
5) 2,3,4,5-Tetrahydrodipicolinate <=> LL-2,6-Diaminoheptanedioate. LL-2,6-Diaminoheptanedioate + 2-Oxoglutarate <=> 2,3,4,5-Tetrahydrodipicolinate + L-Glutamate + H2O (R07613, EC 2.6.1.83). Catalysed by LL-diaminopimelate aminotransferase: VOLCADRAFT_81843.
6) LL-2,6-Diaminoheptanedioate <=> meso-2,6-Diaminoheptanedioate (R02735, EC 5.1.1.7). Catalysed by diaminopimelate epimerase: VOLCADRAFT_108222.
7) meso-2,6-Diaminoheptanedioate => L-Lysine. meso-2,6-Diaminoheptanedioate <=> L-Lysine + CO2 (R00451, EC 4.1.1.20). Catalysed by diaminopimelate decarboxylase: dpd1 (VOLCADRAFT_84373).

Further reactions:
L-Homoserine <=> L-Aspartate 4-semialdehyde. L-Homoserine + NAD+ <=> L-Aspartate 4-semialdehyde + NADH + H+ (R01773, EC 1.1.1.3). Catalysed by homoserine dehydrogenase: VOLCADRAFT_31472; bifunctional aspartokinase / homoserine dehydrogenase 1: ahd1.
L-Homoserine <=> L-Aspartate 4-semialdehyde. L-Homoserine + NADP+ <=> L-Aspartate 4-semialdehyde + NADPH + H+ (R01775, EC 1.1.1.3). Catalysed by homoserine dehydrogenase: VOLCADRAFT_31472; bifunctional aspartokinase / homoserine dehydrogenase 1: ahd1.

Modules complete in this genome:
Lysine biosynthesis, DAP aminotransferase pathway, aspartate => lysine (M00527)
